Pathway: Biotin metabolism - Legionella israelensis
KEGG pathway lib00780
Organism: Legionella israelensis (Prokaryotes > Bacteria > other Gammaproteobacteria > Legionella)
Projected from a reference pathway through KEGG orthologs, so not all of it need apply to this organism.
Class: Metabolism > Metabolism of cofactors and vitamins

Pimeloyl-ACP biosynthesis, BioC-BioH pathway, malonyl-ACP => pimeloyl-ACP (module M00572, complete in this genome):
(1) Malonyl-[acyl-carrier protein] => Malonyl-[acp] methyl ester. S-Adenosyl-L-methionine + Malonyl-[acyl-carrier protein] <=> S-Adenosyl-L-homocysteine + Malonyl-[acp] methyl ester (R09543, EC 2.1.1.197). Catalysed by malonyl-CoA O-methyltransferase: E4T55_03075.
(2) Malonyl-[acp] methyl ester => 3-Ketoglutaryl-[acp] methyl ester. Malonyl-[acp] methyl ester + Malonyl-[acyl-carrier protein] <=> 3-Ketoglutaryl-[acp] methyl ester + CO2 + Acyl-carrier protein (R10115, EC 2.3.1.179, 2.3.1.41). Catalysed by 3-oxoacyl-[acyl-carrier-protein] synthase I: E4T55_06180; 3-oxoacyl-[acyl-carrier-protein] synthase II: fabF (E4T55_00245), E4T55_06175, E4T55_06620.
(3) 3-Ketoglutaryl-[acp] methyl ester => 3-Hydroxyglutaryl-[acp] methyl ester. 3-Ketoglutaryl-[acp] methyl ester + NADPH + H+ <=> 3-Hydroxyglutaryl-[acp] methyl ester + NADP+ (R10116, EC 1.1.1.100). Catalysed by 3-oxoacyl-[acyl-carrier protein] reductase: fabG (E4T55_00235).
(4) 3-Hydroxyglutaryl-[acp] methyl ester => Enoylglutaryl-[acp] methyl ester. 3-Hydroxyglutaryl-[acp] methyl ester <=> Enoylglutaryl-[acp] methyl ester + H2O (R10117, EC 4.2.1.59). Catalysed by 3-hydroxyacyl-[acyl-carrier-protein] dehydratase: fabZ (E4T55_05210).
(5) Enoylglutaryl-[acp] methyl ester => Glutaryl-[acp] methyl ester. Enoylglutaryl-[acp] methyl ester + NADPH + H+ <=> Glutaryl-[acp] methyl ester + NADP+ (R10118, EC 1.3.1.10). Catalysed by enoyl-[acyl-carrier protein] reductase I: E4T55_02715, fabI (E4T55_10830), fabI (E4T55_11220).
(6) Glutaryl-[acp] methyl ester => 3-Ketopimeloyl-[acp] methyl ester. Glutaryl-[acp] methyl ester + Malonyl-[acyl-carrier protein] <=> 3-Ketopimeloyl-[acp] methyl ester + CO2 + Acyl-carrier protein (R10119, EC 2.3.1.179, 2.3.1.41). Catalysed by 3-oxoacyl-[acyl-carrier-protein] synthase I: E4T55_06180; 3-oxoacyl-[acyl-carrier-protein] synthase II: fabF, E4T55_06175, E4T55_06620.
(7) 3-Ketopimeloyl-[acp] methyl ester => 3-Hydroxypimeloyl-[acp] methyl ester. 3-Ketopimeloyl-[acp] methyl ester + NADPH + H+ <=> 3-Hydroxypimeloyl-[acp] methyl ester + NADP+ (R10120, EC 1.1.1.100). Catalysed by 3-oxoacyl-[acyl-carrier protein] reductase: fabG.
(8) 3-Hydroxypimeloyl-[acp] methyl ester => Enoylpimeloyl-[acp] methyl ester. 3-Hydroxypimeloyl-[acp] methyl ester <=> Enoylpimeloyl-[acp] methyl ester + H2O (R10121, EC 4.2.1.59). Catalysed by 3-hydroxyacyl-[acyl-carrier-protein] dehydratase: fabZ.
(9) Enoylpimeloyl-[acp] methyl ester => Pimeloyl-[acyl-carrier protein] methyl ester. Enoylpimeloyl-[acp] methyl ester + NADPH + H+ <=> Pimeloyl-[acyl-carrier protein] methyl ester + NADP+ (R10122, EC 1.3.1.10). Catalysed by enoyl-[acyl-carrier protein] reductase I: E4T55_02715, fabI.
(10) Pimeloyl-[acyl-carrier protein] methyl ester => Pimeloyl-[acyl-carrier protein]. Pimeloyl-[acyl-carrier protein] methyl ester + H2O <=> Pimeloyl-[acyl-carrier protein] + Methanol (R09725, EC 3.1.1.85). Catalysed by pimeloyl-[acyl-carrier protein] methyl ester esterase: E4T55_00430.

Biotin biosynthesis, pimeloyl-ACP/CoA => biotin (module M00123, complete in this genome):
(1) Pimeloyl-[acyl-carrier protein] => 8-Amino-7-oxononanoate. Pimeloyl-[acyl-carrier protein] + L-Alanine <=> 8-Amino-7-oxononanoate + Acyl-carrier protein + CO2 (R10124, EC 2.3.1.47). Catalysed by 8-amino-7-oxononanoate synthase: E4T55_00435.
(2) New starting compound: Pimeloyl-CoA => 8-Amino-7-oxononanoate. Pimeloyl-CoA + L-Alanine <=> 8-Amino-7-oxononanoate + CoA + CO2 (R03210, EC 2.3.1.47). Catalysed by 8-amino-7-oxononanoate synthase: E4T55_00435.
(3) 8-Amino-7-oxononanoate => 7,8-Diaminononanoate. S-Adenosyl-L-methionine + 8-Amino-7-oxononanoate <=> S-Adenosyl-4-methylthio-2-oxobutanoate + 7,8-Diaminononanoate (R03231, EC 2.6.1.62). Catalysed by adenosylmethionine---8-amino-7-oxononanoate aminotransferase: bioA (E4T55_00445).
(4) 7,8-Diaminononanoate => Dethiobiotin. ATP + 7,8-Diaminononanoate + CO2 <=> ADP + Orthophosphate + Dethiobiotin (R03182, EC 6.3.3.3). Catalysed by dethiobiotin synthetase: bioD (E4T55_00425).
(5) Dethiobiotin => Biotin. Dethiobiotin + Sulfur donor + 2 S-Adenosyl-L-methionine + 2 e- + 2 H+ <=> Biotin + 2 L-Methionine + 2 5'-Deoxyadenosine (R01078, EC 2.8.1.6). Catalysed by biotin synthase: bioB (E4T55_00440).

Further reactions:
* 8-Amino-7-(carboxyamino)nonanoate => Dethiobiotin. 8-Amino-7-(carboxyamino)nonanoate + ATP <=> Dethiobiotin + ADP + Orthophosphate (R12934, EC 6.3.3.3). Catalysed by dethiobiotin synthetase: bioD.
* Biotin => Biotinyl-5'-AMP. ATP + Biotin <=> Diphosphate + Biotinyl-5'-AMP (R01074, EC 6.3.4.15). Catalysed by BirA family transcriptional regulator, biotin operon repressor / biotin---[acetyl-CoA-carboxylase] ligase: E4T55_02395.
* Biotinyl-5'-AMP => Holo-[carboxylase]. Biotinyl-5'-AMP + Apo-[carboxylase] <=> AMP + Holo-[carboxylase] (R05145, EC 6.3.4.15). Catalysed by BirA family transcriptional regulator, biotin operon repressor / biotin---[acetyl-CoA-carboxylase] ligase: E4T55_02395.

Modules complete in this genome:
* Biotin biosynthesis, pimeloyl-ACP/CoA => biotin (M00123)
* Pimeloyl-ACP biosynthesis, BioC-BioH pathway, malonyl-ACP => pimeloyl-ACP (M00572)
